Organism: Vaccinium macrocarpon
Source: MapMan bin assignment (PLAZA 5.0)

Genes assigned to this bin (2):
- vmacro01992
- vmacro02524

MapMan bin: Cell wall organisation > hemicellulose > xyloglucan > modification and degradation > 1,2-alpha-fucosidase
Identifier: 21.2.1.2.3
Parent bin: Cell wall organisation > hemicellulose > xyloglucan > modification and degradation
